A KEGG organism pathway
Organism: Burkholderia pseudomallei 1710b (Prokaryotes > Bacteria > Betaproteobacteria > Burkholderia)
The steps and any description are KEGG's general ones. This genome's genes are matched to them by orthology.

Interactions and regulation (reference wiring, genes placed by orthology):
  Key: -> activation, -| inhibition, => induced expression, =| repressed expression, --- binding, -+- dissociation, ..> indirect effect, -/- lost interaction, ... state change.
  bviI/pmlI is linked to bpsR via N-Octanoyl-L-homoserine lactone
  bpsR => bviI/pmlI; cepI; BURPS1710b_A0617 [cciR]
  bpsR ..> zmpA; BURPS1710b_A2125 [zmpB]
  cepI is linked to BURPS1710b_A0617 [cciR] via N-Hexanoyl-L-homoserine lactone
  BURPS1710b_A0617 [cciR] =| bviI/pmlI; cepI; BURPS1710b_A0617 [cciR]
  BURPS1710b_A0617 [cciR] ..> zmpA; BURPS1710b_A2125 [zmpB]
  BURPS1710b_1089 [crp] => np20
  bpsR => BURPS1710b_1502 [qsmR]
  BURPS1710b_1502 [qsmR] => flhC; flhD

Genes:
  hfq (BURPS1710b_1954): Hfq protein [K03666]
  trpE (BURPS1710b_3575): anthranilate synthase component I [K01657; EC 4.1.3.27]
  trpG (BURPS1710b_3576): anthranilate synthase component II [K01658; EC 4.1.3.27]
  BURPS1710b_A2038: putative metallo-beta lactamase-related protein [K20257; EC 3.1.2.32]
  bviI (BURPS1710b_A0145): N-acylhomoserine lactone synthase [K13061; EC 2.3.1.184]
  pmlI (BURPS1710b_A2483): N-acylhomoserine lactone synthase [K13061; EC 2.3.1.184]
  rhlA-2 (BURPS1710b_A0374): rhamnosyltransferase 1, subunit A [K18100; EC 2.4.1.-]
  rhlA-2 (BURPS1710b_A2094): rhamnosyltransferase 1, subunit A [K18100; EC 2.4.1.-]
  rhlB-1 (BURPS1710b_A0373): rhamnosyltransferase I, subunit B [K18101; EC 2.4.1.-]
  rhlB-1 (BURPS1710b_A2095): rhamnosyltransferase I, subunit B [K18101; EC 2.4.1.-]
  rhlC (BURPS1710b_A0371): rhamnosyltransferase II [K12990; EC 2.4.1.-]
  rhlC (BURPS1710b_A2097): rhamnosyltransferase II [K12990; EC 2.4.1.-]
  lasA (BURPS1710b_A2144): subfamily M23A unassigned peptidase [K08642; EC 3.4.24.-]
  BURPS1710b_3336: phospho-2-dehydro-3-deoxyheptonate aldolase [K01626; EC 2.5.1.54]
  BURPS1710b_A0312: phospho-2-dehydro-3-deoxyheptonate aldolase [K01626; EC 2.5.1.54]
  flhD (BURPS1710b_0082): FlhD [K02403]
  flhD (BURPS1710b_3260): regulator of flagellar biosynthesis FlhD [K02403]
  flhC (BURPS1710b_0081): flagellar transcriptional activator FlhC [K02402]
  kdpE (BURPS1710b_1397): DNA-binding response regulator KdpE [K07667]
  BURPS1710b_0331: ABC transporter, periplasmic substrate-binding protein [K02055]
  BURPS1710b_2211: ABC transporter, substrate binding protein (polyamine) [K02055]
  BURPS1710b_A0815: spermidine/putrescine ABC transporter, periplasmic spermidine/putrescine-binding protein [K02055]
  BURPS1710b_A1786: ABC transporter, periplasmic substrate-binding protein [K02055]
  BURPS1710b_1541: ABC transporter, permease protein [K02053]
  BURPS1710b_1544: ABC transporter, permease protein [K02053]
  potI (BURPS1710b_2209): Putrescine transport system permease protein potI [K02053]
  BURPS1710b_A0812: polyamine ABC transporter, permease protein [K02053]
  BURPS1710b_A1784: putative ABC transport system, membrane protein [K02053]
  BURPS1710b_A1787: putative ABC transport system, membrane protein [K02053]
  BURPS1710b_2210: ABC transporter, membrane spanning protein (polyamine) [K02054]
  BURPS1710b_A0813: spermidine/putrescine ABC transporter, permease protein [K02054]
  BURPS1710b_1540: ABC transporter, ATP-binding protein [K02052]
  BURPS1710b_2208: Spermidine/putrescine transport ATP-binding protein potA [K02052]
  BURPS1710b_A0816: spermidine/putrescine ABC transporter, ATP-binding protein [K02052]
  BURPS1710b_A1785: ABC transporter, ATP-binding protein [K02052]
  BURPS1710b_0051: putative extracellular ligand binding protein [K01999]
  livK (BURPS1710b_0165): putative extracellular ligand binding protein [K01999]
  livK (BURPS1710b_0194): branched-chain amino acid ABC transporter, periplasmic amino acid-binding protein [K01999]
  livK (BURPS1710b_0198): branched-chain amino acid ABC transporter, periplasmic branched-chain amino acid-binding protein [K01999]
  BURPS1710b_0270: hypothetical protein [K01999]
  livJ (BURPS1710b_1428): ABC-type branched-chain amino acid transport system, periplasmic component [K01999]
  BURPS1710b_2121: putative extracellular ligand binding protein [K01999]
  BURPS1710b_2866: periplasmic ligand binding lipoprotein [K01999]
  braC (BURPS1710b_A2138): leucine-, isoleucine-, valine-, threonine-, and alanine-binding protein precursor [K01999]
  BURPS1710b_A2389: putative extracellular ligand binding protein [K01999]
  livH (BURPS1710b_0193): branched-chain amino acid ABC transporter, permease protein [K01997]
  BURPS1710b_0197: branched-chain amino acid ABC transporter, permease protein [K01997]
  BURPS1710b_0268: Branched-chain amino acid transport system / permease component, putative [K01997]
  BURPS1710b_1143: putative amino-acid transport permease protein [K01997]
  BURPS1710b_1825: putative branched amino acid transport system, membrane protein [K01997]
  braD (BURPS1710b_A2139): high-affinity branched-chain amino acid transport system permease protein [K01997]
  BURPS1710b_0192: branched-chain amino acid ABC tranpsorter, permease/ATP-binding protein [K01995, K01998]
  BURPS1710b_0196: putative branched-chain amino acid ABC transporter integral membrane subunit [K01998]
  BURPS1710b_0267: branched chain amino acid ABC transporter, ATP-binding/permease protein [K01998]
  livM (BURPS1710b_1144): branched-chain amino acid ABC transporter, permease protein [K01998]
  livG (BURPS1710b_1826): ABC-transporter [K01995, K01998]
  braE (BURPS1710b_A2140): high-affinity branched-chain amino acid transport system permease protein [K01998]
  BURPS1710b_0200: branched-chain amino acid ABC transporter, ATP-binding protein [K01995]
  BURPS1710b_0266: ABC transport system ATP-binding protein [K01995]
  livG (BURPS1710b_1145): leucine/isoleucine/valine transport system ATP-binding protein [K01995]
  BURPS1710b_A2141: high-affinity branched-chain amino acid transport ATP-binding protein [K01995]
  livF (BURPS1710b_0191): branched-chain amino acid ABC transporter, ATP-binding protein [K01996]
  BURPS1710b_0199: putative branched-chain amino acid ABC transporter ATP-binding subunit [K01996]
  livF (BURPS1710b_0264): ABC transport system ATP-binding protein [K01996]
  livF (BURPS1710b_1146): branched-chain amino acid ABC transporter, ATP-binding protein [K01996]
  BURPS1710b_1827: putative branched amino acid related transport system protein [K01996]
  bpsR (BURPS1710b_A2485): BpsR [K19666]
  cepI (BURPS1710b_A0618): N-acylhomoserine lactone synthase [K20250; EC 2.3.1.184]
  BURPS1710b_A0617: transcriptional regulator, LuxR family [K19731]
  zmpA (BURPS1710b_A0599): thermolysin metallopeptidase [K20273]
  BURPS1710b_A2125: metallopeptidase domain protein [K20274]
  BURPS1710b_1068: AMP-binding enzyme domain protein [K01897; EC 6.2.1.3]
  BURPS1710b_1957: long-chain-fatty-acid--CoA ligase [K01897; EC 6.2.1.3]
  BURPS1710b_3556: long-chain-fatty-acid--CoA ligase [K01897; EC 6.2.1.3]
  BURPS1710b_A1154: putative AMP-binding acetyl-CoA synthetase [K01897; EC 6.2.1.3]
  BURPS1710b_1089: cyclic nucleotide-binding protein [K10914]
  np20 (BURPS1710b_1030): transcriptional regulator np20 [K09823]
  BURPS1710b_1502: transcriptional regulator, IclR family [K20329]
  toxB (BURPS1710b_A0081): GTP cyclohydrolase II [K01497; EC 3.5.4.25]
  ribA (BURPS1710b_A2481): GTP cyclohydrolase II [K01497; EC 3.5.4.25]
  toxC (BURPS1710b_A0082): WD domain protein [K20332]
  toxD (BURPS1710b_A0084): TRP-2 [K20333]
  ribD (BURPS1710b_3100): riboflavin biosynthesis protein RibD [K11752; EC 3.5.4.26, 1.1.1.193]
  ribD (BURPS1710b_A0085): riboflavin biosynthesis protein RibD [K11752; EC 3.5.4.26, 1.1.1.193]
  BURPS1710b_A0078: efflux transporter, RND family, MFP subunit [K18306]
  BURPS1710b_A0079: hydrophobe/amphiphile efflux family protein [K18307]
  opmB (BURPS1710b_0232): RND efflux system, outer membrane lipoprotein, NodT family [K18139]
  oprB (BURPS1710b_1020): outer membrane efflux protein [K18139]
  BURPS1710b_1854: RND efflux system, outer membrane lipoprotein, NodT family protein [K18139]
  BURPS1710b_1921: RND efflux system, outer membrane lipoprotein, NodT family [K18139]
  BURPS1710b_2059: Outer membrane efflux protein [K18139]
  oprB (BURPS1710b_A0080): RND efflux system, outer membrane lipoprotein, NodT family [K18139]
  cusC (BURPS1710b_A1037): RND efflux system, outer membrane protein [K18139]
  BURPS1710b_A2184: outer membrane efflux protein [K18139]
  oprM (BURPS1710b_A2309): outer membrane efflux protein [K18139]
  oppA (BURPS1710b_A1253): oligopeptide ABC transporter, periplasmic oligopeptide-binding protein [K15580]
  oppB (BURPS1710b_A1252): oligopeptide ABC transporter, permease protein [K15581]
  oppC (BURPS1710b_A1251): putative oligopeptide transport system permease protein [K15582]
  oppD (BURPS1710b_A1250): oligopeptide ABC transporter, ATP-binding protein [K15583]
  oppF (BURPS1710b_A1249): oligopeptide ABC transport system ATP-binding protein OppF [K10823]
  dppA2 (BURPS1710b_A2562): periplasmic solute-binding protein [K02035]
  BURPS1710b_A2574: bacterial extracellular solute-binding protein, family 5 [K02035]
  BURPS1710b_A2561: ABC transporter, permease protein [K02033]
  BURPS1710b_A2559: putative dipeptide transport system permease protein [K02034]
  BURPS1710b_A2558: ABC transporter, ATP-binding protein [K02031]
  BURPS1710b_A2557: ABC transporter system, ATP-binding protein [K02032]
  BURPS1710b_0304: inner membrane protein, 60 kDa [K03217]
  BURPS1710b_A1101: serine metalloprotease [K14645; EC 3.4.21.-]
  BURPS1710b_A2585: subfamily S8A unassigned peptidase [K14645; EC 3.4.21.-]
  secE (BURPS1710b_3792): preprotein translocase, SecE subunit [K03073]
  BURPS1710b_1433: Preprotein translocase SecG subunit, putative [K03075]
  secY (BURPS1710b_3756): preprotein translocase SecY subunit [K03076]
  BURPS1710b_3372: preprotein translocase, YajC subunit [K03210]
  secA (BURPS1710b_3535): preprotein translocase, SecA subunit [K03070; EC 7.4.2.8]
  ftsY (BURPS1710b_0746): signal recognition particle-docking protein FtsY [K03110]
  secB (BURPS1710b_0665): protein-export protein SecB [K03071]
  ffh (BURPS1710b_3515): signal recognition particle protein [K03106; EC 3.6.5.4]
  BURPS1710b_0549: non-hemolytic phospholipase C precursor [K01114; EC 3.1.4.3]
  BURPS1710b_1966: phosphoesterase family protein [K01114; EC 3.1.4.3]
  plcN (BURPS1710b_2865): non-hemolytic phospholipase C precursor [K01114; EC 3.1.4.3]
  BURPS1710b_A0331: phosphoesterase family protein [K01114; EC 3.1.4.3]
  plcN (BURPS1710b_A1577): phospholipase C [K01114; EC 3.1.4.3]
  acpA (BURPS1710b_A2344): phosphoesterase family protein [K01114; EC 3.1.4.3]

The pathway described above: Quorum sensing - Burkholderia pseudomallei 1710b
KEGG pathway bpm02024
Class: Cellular Processes > Cellular community - prokaryotes
